Cholesterol metabolism in Lactobacillus sanfranciscensis DSM 20451
Subsystem of AGORA2 Lactobacillus sanfranciscensis DSM 20451, a genome-scale metabolic model of Lactobacillus sanfranciscensis DSM 20451, version 2.01. It holds 5 reactions and 3 genes.
Reactions are grouped by the subsystem they have in other AGORA2 strains.

1. Dimethylallyltranstransferase, EC 2.5.1.1
   Dimethylallyl diphosphate + Isopentenyl diphosphate => Geranyl diphosphate + Diphosphate  (cytoplasm)
   Genes: FD36_RS01050 and unknown genes

2. Geranyltranstransferase, EC 2.5.1.10
   Geranyl diphosphate + Isopentenyl diphosphate => Farnesyl diphosphate + Diphosphate  (cytoplasm)
   Genes: unknown genes and FD36_RS01050 and unknown gene

3. Farnesyltranstransferase, EC 2.5.1.29
   Farnesyl diphosphate + Isopentenyl diphosphate => 2-trans,6-trans,10-trans-geranylgeranyl diphosphate(3-) + Diphosphate  (cytoplasm)
   Genes: FD36_RS00840

4. Farnesyltranstransferase (Trans, Trans, Cis-Geranylgeranyl Diphosphate-Generating), EC 2.5.1.-
   Farnesyl diphosphate + Isopentenyl diphosphate => Diphosphate + trans,trans,cis-Geranylgeranyl diphosphate  (cytoplasm)
   Genes: FD36_RS02815

5. (R)-Mevalonate:NADP+ Oxidoreductase (Coa Acylating), EC 1.1.1.34
   CoA + (R)-mevalonate + 2 NADP+ <=> 2 H+ + Hydroxymethylglutaryl-CoA + 2 NADPH  (cytoplasm)

Genes: FD36_RS01050, FD36_RS00840, FD36_RS02815